# Flagellar assembly - Streptomyces rubrolavendulae
KEGG pathway srn02040
Organism: Streptomyces rubrolavendulae (Prokaryotes > Bacteria > Actinomycetota > Streptomyces)
Derived from the reference map by orthology, which does not show that the pathway is active here.
Class: Cellular Processes > Cell motility

Genes
  hrdA (A4G23_01567): RNA polymerase principal sigma factor HrdA [K03086]
  sigA (A4G23_04331): RNA polymerase sigma factor SigA [K03086]
  sigD_3 (A4G23_04165): RNA polymerase sigma-D factor [K02405]
